Organism: Acer truncatum
Source: MapMan bin assignment (PLAZA 5.0)

Genes assigned to this bin (4):
Atru.chr3.121, Atru.chr5.3534, Atru.chr6.375, Atru.chr8.1253

MapMan bin: Solute transport > carrier-mediated transport > APC superfamily > AAAP family > amino acid transporter (ANT)
Identifier: 24.2.3.4.4
Parent bin: Solute transport > carrier-mediated transport > APC superfamily > AAAP family
